A KEGG organism pathway
Organism: Helicobacter cinaedi PAGU611 (Prokaryotes > Bacteria > Campylobacterota > Helicobacter)
Genes are placed on KEGG's reference pathway by orthology. The organism may not use every step.

## Reaction sequence 1 (genes listed for only part of it)
1. Pyruvate => (R)-2-Methylmalate. Reaction R07399. No gene is listed for this step.
2. (R)-2-Methylmalate <=> 2-Methylmaleate. (R)-2-Methylmalate <=> 2-Methylmaleate + H2O (R03896, EC 4.2.1.35). Catalysed by 3-isopropylmalate/(R)-2-methylmalate dehydratase large subunit: HCN_2072; 3-isopropylmalate/(R)-2-methylmalate dehydratase small subunit: HCN_2073.
3. 2-Methylmaleate <=> D-erythro-3-Methylmalate. 2-Methylmaleate + H2O <=> D-erythro-3-Methylmalate (R03898, EC 4.2.1.35). Catalysed by 3-isopropylmalate/(R)-2-methylmalate dehydratase large subunit: HCN_2072; 3-isopropylmalate/(R)-2-methylmalate dehydratase small subunit: HCN_2073.
4. D-erythro-3-Methylmalate <=> 2-Oxobutanoate. 2-Oxobutanoate + CO2 + NADH + H+ <=> D-erythro-3-Methylmalate + NAD+ (R00994, EC 1.1.1.85). Catalysed by 3-isopropylmalate dehydrogenase: HCN_2074.

## Further reactions
Pyruvate => (S)-2-Acetolactate. (S)-2-Acetolactate + CO2 <=> 2 Pyruvate (R00226, EC 2.2.1.6). Catalysed by acetolactate synthase I/II/III large subunit: ilvI (HCN_1727); acetolactate synthase I/III small subunit: ilvH (HCN_1726).

This pathway is C5-Branched dibasic acid metabolism - Helicobacter cinaedi PAGU611.
KEGG pathway hcp00660
Class: Metabolism > Carbohydrate metabolism
